Organism: Bifidobacterium vansinderenii. Proteins placed by automatic annotation (unreviewed entries).

Sub-pathway: L-threonine from L-aspartate
Step 1 of 5: aspartate kinase (EC 2.7.2.4). Genes: Tam10B_2151 (A0A229VVG4), Tam10B_2150 (A0A229VVG5)
  L-aspartate + ATP = 4-phospho-L-aspartate + ADP [RHEA:23776]
Step 2 of 5: aspartate-semialdehyde dehydrogenase (EC 1.2.1.11). Genes: asd (Tam10B_2152, A0A229VVG8)
  L-aspartate 4-semialdehyde + phosphate + NADP(+) = 4-phospho-L-aspartate + NADPH + H(+) [RHEA:24284]
Step 3 of 5: homoserine dehydrogenase (EC 1.1.1.3). Genes: Tam10B_1471 (A0A229VX89)
  L-homoserine + NAD(+) = L-aspartate 4-semialdehyde + NADH + H(+) [RHEA:15757]
  L-homoserine + NADP(+) = L-aspartate 4-semialdehyde + NADPH + H(+) [RHEA:15761]
Step 4 of 5: homoserine kinase (EC 2.7.1.39). Genes: thrB (Tam10B_1470, A0A229VXB6)
  L-homoserine + ATP = O-phospho-L-homoserine + ADP + H(+) [RHEA:13985]

Pathway: L-threonine biosynthesis (amino-acid biosynthesis) in Bifidobacterium vansinderenii.
